A KEGG organism pathway
Organism: Arcobacter acticola (Prokaryotes > Bacteria > Campylobacterota > Arcobacter)
The steps and any description are KEGG's general ones. This genome's genes are matched to them by orthology.

Reactions
* Succinate + Quinone => Fumarate + Hydroquinone. Quinone + Succinate <=> Hydroquinone + Fumarate (R02164, EC 1.3.5.1). Catalysed by succinate dehydrogenase flavoprotein subunit: frdA (AACT_0495); succinate dehydrogenase flavoprotein subunit: sdhA (AACT_0125); succinate dehydrogenase iron-sulfur subunit: frdB (AACT_0494); succinate dehydrogenase subunit C: frdC (AACT_0496).
* Ubiquinone + NADH + H+ => Ubiquinol + NAD+. Ubiquinone + NADH + H+ + 4 H+ <=> Ubiquinol + NAD+ + 4 H+ (R11945, EC 7.1.1.2). Catalysed by NADH-quinone oxidoreductase subunit A: nuoA (AACT_0510), nuoA2 (AACT_2862); NADH-quinone oxidoreductase subunit B: nuoB (AACT_0509), nuoB2 (AACT_2861); NADH-quinone oxidoreductase subunit C: nuoC2 (AACT_2860); NADH-quinone oxidoreductase subunit D: nuoD2 (AACT_2859); NADH-quinone oxidoreductase subunit E: nuoE (AACT_0507), nuoE2 (AACT_2858); NADH-quinone oxidoreductase subunit F: nuoF (AACT_0506), AACT_2857; NADH-quinone oxidoreductase subunit G: nuoG (AACT_0504), nuoG2 (AACT_2856); NADH-quinone oxidoreductase subunit H: nuoH (AACT_0503), nuoH2 (AACT_2855); NADH-quinone oxidoreductase subunit I: nuoI (AACT_0502), nuoI2 (AACT_2854); NADH-quinone oxidoreductase subunit J: nuoJ (AACT_0501), nuoJ2 (AACT_2853); NADH-quinone oxidoreductase subunit K: nuoK (AACT_0500), nuoK2 (AACT_2852); NADH-quinone oxidoreductase subunit L: nuoL (AACT_0499), nuoL2 (AACT_2851); NADH-quinone oxidoreductase subunit M: nuoM (AACT_0498), nuoM2 (AACT_2850); NADH-quinone oxidoreductase subunit N: nuoN (AACT_0497), nuoN2 (AACT_2849); NADH-quinone oxidoreductase subunit C/D: nuoCD (AACT_0508).

Other genes on the map
* ndh1 (AACT_0092): NADH dehydrogenase [K03885; EC 1.6.5.9]
* ndh2 (AACT_2872): NADH dehydrogenase [K03885; EC 1.6.5.9]
* petA (AACT_2652): ubiquinol cytochrome c oxidoreductase PetABC, [2Fe-2S] subunit [K00411; EC 7.1.1.8]
* petB (AACT_2653): ubiquinol cytochrome c oxidoreductase PetABC, cytochrome b subunit [K00412]
* petC (AACT_2654): ubiquinol cytochrome c oxidoreductase PetABC, membrane-bound cytochrome c subunit [K00413]
* AACT_0704: putative membrane protein [K00404; EC 7.1.1.9]
* ccoN (AACT_2700): cytochrome c oxidase CcoNOPQ, cbb3-type, subunit I [K00404; EC 7.1.1.9]
* ccoO (AACT_2699): cytochrome c oxidase CcoNOPQ, cbb3-type, membrane-bound monoheme cytochrome c subunit II [K00405]
* ccoQ (AACT_2698): cytochrome c oxidase CcoNOPQ, cbb3-type, subunit IV [K00407]
* ccoP (AACT_2697): cytochrome c oxidase CcoNOPQ, cbb3-type, membrane-bound monoheme cytochrome c subunit III [K00406]
* cioA (AACT_1668): cyanide-insensitive cytochrome oxidase CioAB, subunit I [K00425; EC 7.1.1.7]
* cioB (AACT_1669): cyanide-insensitive cytochrome oxidase CioAB, subunit II [K00426; EC 7.1.1.7]
* cccA1 (AACT_0787): periplasmic monoheme cytochrome c553 [K08738]
* cccA2 (AACT_1411): periplasmic monoheme cytochrome c553 [K08738]
* atpA (AACT_2118): ATP synthase, F1 complex, alpha subunit [K02111; EC 7.1.2.2, 7.2.2.1]
* atpD (AACT_2116): ATP synthase, F1 complex, beta subunit [K02112; EC 7.1.2.2, 7.2.2.1]
* atpG (AACT_2117): ATP synthase, F1 complex, gamma subunit [K02115]
* atpH (AACT_2119): ATP synthase, F1 complex, delta subunit [K02113]
* atpC (AACT_2115): ATP synthase, F1 complex, epsilon subunit [K02114]
* atpB (AACT_2647): ATP synthase, F0 complex, a subunit [K02108]
* atpF (AACT_2120): ATP synthase, F0 complex, b subunit [K02109]
* atpF' (AACT_2121): ATP synthase, F0 complex, b' subunit [K02109]
* atpE (AACT_2285): ATP synthase, F0 complex, c subunit [K02110]
* ppaB (AACT_2089): inorganic pyrophosphatase, manganese-dependent [K15986; EC 3.6.1.1]
* ppk2a (AACT_1043): polyphosphate kinase 2 [K22468; EC 2.7.4.34]
* AACT_2194: polyphosphate kinase 2 [K22468; EC 2.7.4.34]
* ppk2b (AACT_2195): polyphosphate kinase 2 [K22468; EC 2.7.4.34]

Name of this pathway: Oxidative phosphorylation - Arcobacter acticola
KEGG pathway paco00190
Class: Metabolism > Energy metabolism

Modules complete in this genome
* Cytochrome c oxidase, cbb3-type (M00156)
* NADH:quinone oxidoreductase, prokaryotes (M00144)
* Cytochrome bc1 complex respiratory unit (M00151)
* F-type ATPase, prokaryotes and chloroplasts (M00157)
